A KEGG organism pathway
Organism: Shouchella clausii (Prokaryotes > Bacteria > Bacilli > Shouchella)
The steps and any description are KEGG's general ones. This genome's genes are matched to them by orthology.

[Reactions]
  Daidzin => Daidzein. Daidzin + H2O <=> Daidzein + beta-D-Glucose (R13051, EC 3.2.1.21). Catalysed by beta-glucosidase: ABC1454.
  Genistin => Genistein. Genistin + H2O <=> Genistein + beta-D-Glucose (R13052, EC 3.2.1.21). Catalysed by beta-glucosidase: ABC1454.
  Isoquercitrin => Quercetin. Isoquercitrin + H2O <=> Quercetin + beta-D-Glucose (R13065, EC 3.2.1.21). Catalysed by beta-glucosidase: ABC1454.
  Naringenin 7-O-beta-D-glucoside => Naringenin. Naringenin 7-O-beta-D-glucoside + H2O <=> Naringenin + beta-D-Glucose (R13081, EC 3.2.1.21). Catalysed by beta-glucosidase: ABC1454.

The pathway described above: Degradation of flavonoids - Shouchella clausii
KEGG pathway bcl00946
Class: Metabolism > Biosynthesis of other secondary metabolites
